Organism: Eucalyptus grandis
Source: MapMan bin assignment (MapMan 3, Phytozome 201)

Genes assigned to this bin (13):
LOC104447931, EUGRSUZ_F00518, XM_030639239.1, EUGRSUZ_F00508, EUGRSUZ_F00523, EUGRSUZ_F00513, LOC104447929, LOC104447926, EUGRSUZ_F00280, EUGRSUZ_F00510, EUGRSUZ_F00526, EUGRSUZ_F00521, EUGRSUZ_K01592

MapMan bin: protein > synthesis > ribosomal protein > prokaryotic > unknown organellar > 50S subunit > L18
Identifier: 29.2.1.1.3.2.18
Parent bin: protein > synthesis > ribosomal protein > prokaryotic > unknown organellar > 50S subunit
